Pathway: beta-Alanine metabolism - Populus euphratica (Euphrates poplar)
KEGG pathway peu00410
Organism: Populus euphratica (Euphrates poplar) (Eukaryotes > Plants > Eudicots > Willow family)
The steps and any description are KEGG's general ones. This genome's genes are matched to them by orthology.
Class: Metabolism > Metabolism of other amino acids

## Pyrimidine degradation, uracil => beta-alanine, thymine => 3-aminoisobutanoate (module M00046, complete in this genome)
(1) Uracil <=> 5,6-Dihydrouracil. 5,6-Dihydrouracil + NADP+ <=> Uracil + NADPH + H+ (R00978, EC 1.3.1.2). Catalysed by dihydropyrimidine dehydrogenase (NADP+): 105142036, 105110421.
(2) 5,6-Dihydrouracil <=> 3-Ureidopropionate. 5,6-Dihydrouracil + H2O <=> 3-Ureidopropionate (R02269, EC 3.5.2.2). Catalysed by dihydropyrimidinase: 105133930, 105126000.
(3) 3-Ureidopropionate <=> beta-Alanine. 3-Ureidopropionate + H2O <=> beta-Alanine + CO2 + Ammonia (R00905, EC 3.5.1.6). Catalysed by beta-ureidopropionase: BETA-UP (105124657).
(4) New starting compound: Thymine => (R)-5,6-Dihydrothymine. (R)-5,6-Dihydrothymine + NADP+ <=> Thymine + NADPH + H+ (R01415, EC 1.3.1.2). Catalysed by dihydropyrimidine dehydrogenase (NADP+): 105142036, 105110421.
(5) (R)-5,6-Dihydrothymine => (R)-3-Ureidoisobutyrate. (R)-5,6-Dihydrothymine + H2O <=> (R)-3-Ureidoisobutyrate (R03055, EC 3.5.2.2). Catalysed by dihydropyrimidinase: 105133930, 105126000.
(6) (R)-3-Ureidoisobutyrate => (R)-3-Amino-2-methylpropanoate. (R)-3-Ureidoisobutyrate + H2O <=> (R)-3-Amino-2-methylpropanoate + CO2 + Ammonia (R04666, EC 3.5.1.6). Catalysed by beta-ureidopropionase: BETA-UP.

## Malonate semialdehyde pathway, propanoyl-CoA => acetyl-CoA (module M00013, partly present)
(1) Propanoyl-CoA <=> Propenoyl-CoA. Propanoyl-CoA + Oxygen <=> Propenoyl-CoA + Hydrogen peroxide (R12356, EC 1.3.3.6). Catalysed by acyl-CoA oxidase: 105109616, 105111166, 105121926, 105124445, 105134647, 105109123, ACX1 (105130890), 105117665, 105117670, 105130263.
(2) Propenoyl-CoA <=> 3-Hydroxypropionyl-CoA. 3-Hydroxypropionyl-CoA <=> Propenoyl-CoA + H2O (R03045, EC 4.2.1.17). Catalysed by enoyl-CoA hydratase: 105122438, 105115385.
(3) 3-Hydroxypropionyl-CoA <=> 3-Hydroxypropanoate. 3-Hydroxypropanoate + CoA <=> 3-Hydroxypropionyl-CoA + H2O (R03158, EC 3.1.2.4). Catalysed by 3-hydroxyisobutyryl-CoA hydrolase: 105131721, 105115523, 105140060, 105140061, 105126904, 105108741, 105130583, 105113990, 105113994, 105119989, 105117633.
(4) 3-Hydroxypropanoate <=> 3-Oxopropanoate. 3-Hydroxypropanoate + NAD+ <=> 3-Oxopropanoate + NADH + H+ (R01608, EC 1.1.1.59). Catalysed by 3-hydroxyisobutyrate/3-hydroxypropionate dehydrogenase: 105136238.
(5) 3-Oxopropanoate => Acetyl-CoA. 3-Oxopropanoate + CoA + NAD+ <=> Acetyl-CoA + CO2 + NADH + H+ (R00705, EC 1.2.1.18, 1.2.1.27). Catalysed by malonate-semialdehyde dehydrogenase (acetylating) / methylmalonate-semialdehyde dehydrogenase: 105109975, 105109991, 105111606, 105113801. Alternatively: 3-Oxopropanoate + CoA + NADP+ <=> Acetyl-CoA + CO2 + NADPH + H+ (R00706, EC 1.2.1.18). Catalysed by malonate-semialdehyde dehydrogenase (acetylating) / methylmalonate-semialdehyde dehydrogenase: 105109975, 105109991, 105111606, 105113801.

## Further reactions
- beta-Alanine => Pantothenate. ATP + (R)-Pantoate + beta-Alanine <=> AMP + Diphosphate + Pantothenate (R02473, EC 6.3.2.1). Catalysed by pantoate--beta-alanine ligase: 105119690, 105125797.
- L-Aspartate => beta-Alanine. L-Aspartate <=> beta-Alanine + CO2 (R00489, EC 4.1.1.15). Catalysed by glutamate decarboxylase: 105135287, 105108224, 105123705, 105112057, 105112058, 105125952.
- Malonyl-CoA => Acetyl-CoA. Malonyl-CoA <=> Acetyl-CoA + CO2 (R00233, EC 4.1.1.9). Catalysed by malonyl-CoA decarboxylase: 105141458, 105118622.
- Spermine => Spermidine + 3-Aminopropanal. Spermine + Oxygen + H2O <=> Spermidine + 3-Aminopropanal + Hydrogen peroxide (R09076, EC 1.5.3.16, 1.5.3.17). Catalysed by spermine oxidase: 105114952, 105117099; polyamine oxidase: 105128558, 105141730, 105114147, PAO1 (105126339), 105139540; polyamine oxidase: 105135278, 105126880, 105131456, 105115960, 105112050.
- 3-Aminopropanal => beta-Alanine. 3-Aminopropanal + NAD+ + H2O <=> beta-Alanine + NADH + H+ (R00904, EC 1.2.1.3). Catalysed by aldehyde dehydrogenase (NAD+): ALDH3H1 (105127783), 105139547, 105139548, 105109973, 105128564, 105112268, 105130341, 105107247, 105109452, 105110194, ALDH3F1 (105126661); aldehyde dehydrogenase family 7 member A1: 105133969, 105133435.
- Spermidine => 1,3-Diaminopropane + 4-Aminobutyraldehyde. Spermidine + Oxygen + H2O <=> 1,3-Diaminopropane + 4-Aminobutyraldehyde + Hydrogen peroxide (R01914, EC 1.5.3.14). Catalysed by polyamine oxidase: 105128558, 105141730, 105114147, PAO1, 105139540.
- 4-Aminobutyraldehyde => 4-Aminobutanoate. 4-Aminobutyraldehyde + NAD+ + H2O <=> 4-Aminobutanoate + NADH + H+ (R02549, EC 1.2.1.3). Catalysed by aldehyde dehydrogenase (NAD+): ALDH3H1, 105139547, 105139548, 105109973, 105128564, 105112268, 105130341, 105107247, 105109452, 105110194, ALDH3F1; aldehyde dehydrogenase family 7 member A1: 105133969, 105133435.
- 1,3-Diaminopropane => 3-Aminopropanal. 1,3-Diaminopropane + Oxygen + H2O <=> 3-Aminopropanal + Ammonia + Hydrogen peroxide (R03139, EC 1.4.3.21). Catalysed by primary-amine oxidase: 105123580, 105123582, 105123583, 105142062, 105121339, 105121340, 105121344, 105121345, 105140222, 105126975, 105140880.
- Spermidine => 3-Aminopropanal. Spermidine + Oxygen + H2O <=> Putrescine + 3-Aminopropanal + Hydrogen peroxide (R09077, EC 1.5.3.17). Catalysed by polyamine oxidase: 105135278, 105126880, 105131456, 105115960, 105112050.

## Compounds on the reference map, across all species
Acetyl-CoA; L-Aspartate; Malonyl-CoA; beta-Alanine; Propanoyl-CoA; Uracil; L-Histidine; 3-Oxopropanoate; Spermidine; 4-Aminobutanoate; Malonate; Carnosine; 5,6-Dihydrouracil; 4-Aminobutyraldehyde; Spermine; Propynoate; Pantothenate; Propenoyl-CoA; 1,3-Diaminopropane; 3-Hydroxypropanoate; N-Acetyl-beta-alanine; beta-Alanyl-N(pi)-methyl-L-histidine; beta-Alanyl-CoA; 3-Ureidopropionate; D-4'-Phosphopantothenate; Quinolinate; beta-Alanyl-L-arginine; beta-Alanyl-L-lysine; 3-Aminopropanal; 3-Hydroxypropionyl-CoA; beta-Nitropropanoate; 3-Aminopropiononitrile

## Modules complete in this genome
- Pyrimidine degradation, uracil => beta-alanine, thymine => 3-aminoisobutanoate (M00046)

## Related pathways
- Fatty acid biosynthesis; Pyrimidine metabolism; Alanine, aspartate and glutamate metabolism; Arginine and proline metabolism; Cyanoamino acid metabolism; Propanoate metabolism; Pantothenate and CoA biosynthesis
